Organism: Eragrostis curvula
Source: MapMan bin assignment (PLAZA 5.0)

Genes assigned to this bin (5):
EJB05_50803 EJB05_17004 EJB05_17002 EJB05_28546 EJB05_36782

MapMan bin: Phytohormone action > strigolactone > biosynthesis > carotenoid cleavage dioxygenase (CCD8)
Identifier: 11.9.1.3
Parent bin: Phytohormone action > strigolactone > biosynthesis
